Pathway: Homologous recombination - Methanogenic archaeon ISO4-H5
KEGG pathway marc03440
Organism: Methanogenic archaeon ISO4-H5 (Prokaryotes > Archaea > Thermoplasmatota > unclassified Thermoplasmata)
Projected from a reference pathway through KEGG orthologs, so not all of it need apply to this organism.
Class: Genetic Information Processing > Replication and repair

## Genes
- AR505_0117: ssDNA exonuclease RecJ1 [K07462; EC 3.1.-.-]
- AR505_0798: ssDNA exonuclease RecJ2 [K07462; EC 3.1.-.-]
- AR505_1402: ssDNA exonuclease RecJ3 [K07462; EC 3.1.-.-]
- AR505_0428: HTH domain-containing protein [K03655; EC 5.6.2.4]
- AR505_0599: transcriptional regulator [K03655; EC 5.6.2.4]
- AR505_0843: transcriptional regulator [K03655; EC 5.6.2.4]
- AR505_1369: ATP-dependent DNA helicase [K03655; EC 5.6.2.4]
- AR505_1531: ATP-dependent DNA helicase [K03655; EC 5.6.2.4]
- AR505_0374: DNA polymerase III PolC [K02342; EC 2.7.7.7]
- AR505_0573: hypothetical protein [K02342; EC 2.7.7.7]
